One subsystem of KBase model GCF_000801315.1, a genome-scale metabolic model of Hymenobacter radioresistens: 12 reactions and 12 genes.
The model file names no subsystems; reactions are grouped by the subsystem or pathway that their identifiers have in BiGG, VMH, KEGG or MetaCyc, so a group may be only a fragment of its pathway.

1. (S)-malate:NAD+ oxidoreductase, EC 1.1.1.299, 1.1.1.37
   NAD + L-Malate <=> NADH + Oxaloacetate + H+  (cytosol)
   Genes: PK28_RS15415 or PK28_RS05915

2. acetyl-CoA:oxaloacetate C-acetyltransferase (thioester-hydrolysing), EC 2.3.3.1, 2.3.3.16, 2.3.3.3
   H2O + Acetyl-CoA + Oxaloacetate => CoA + H+ + Citrate  (cytosol)
   Genes: PK28_RS09710

3. citrate hydro-lyase (cis-aconitate-forming), EC 4.2.1.3, 4.2.1.4
   Citrate <=> H2O + cis-Aconitate  (cytosol)
   Genes: PK28_RS07065

4. isocitrate hydro-lyase (cis-aconitate-forming), EC 4.2.1.3
   Isocitrate <=> H2O + cis-Aconitate  (cytosol)
   Genes: PK28_RS07065

5. Succinate:CoA ligase (ADP-forming), EC 6.2.1.5
   ATP + CoA + Succinate <=> ADP + Phosphate + Succinyl-CoA  (cytosol)
   Genes: PK28_RS06045 and PK28_RS05070 and PK28_RS07290

6. succinyl-CoA:enzyme N6-(dihydrolipoyl)lysine S-succinyltransferase, EC 2.3.1.61
   Succinyl-CoA + Dihydrolipoamide <=> CoA + S-Succinyldihydrolipoamide  (cytosol)
   Genes: PK28_RS00360

7. 3-Carboxy-1-hydroxypropyl-ThPP:lipoamde, EC 1.2.4.2
   Lipoamide + 3-Carboxy-1-hydroxypropyl-ThPP <=> TPP + S-Succinyldihydrolipoamide  (cytosol)
   Genes: PK28_RS00365

8. 2-Oxoglutarate:Thiamin diphosphate 2-oxidoreductase(decarboxylating, EC 1.2.4.2
   2-Oxoglutarate + TPP + H+ => CO2 + 3-Carboxy-1-hydroxypropyl-ThPP  (cytosol)
   Genes: PK28_RS00365

9. Isocitrate:NAD+ oxidoreductase (decarboxylating), EC 1.1.1.286, 1.1.1.41
   NAD + Isocitrate => NADH + CO2 + 2-Oxoglutarate  (cytosol)
   Genes: PK28_RS02240

10. (S)-malate hydro-lyase (fumarate-forming), EC 4.2.1.2
   L-Malate <=> H2O + Fumarate  (cytosol)
   Genes: PK28_RS01750

11. Isocitrate:NADP+ oxidoreductase (decarboxylating), EC 1.1.1.42
   NADP + Isocitrate <=> NADPH + H+ + Oxalosuccinate  (cytosol)
   Genes: PK28_RS04925

12. oxalosuccinate carboxy-lyase (2-oxoglutarate-forming), EC 1.1.1.42, 4.1.1.-
   H+ + Oxalosuccinate => CO2 + 2-Oxoglutarate  (cytosol)
   Genes: PK28_RS04925

Subsystem: Citrate cycle (TCA cycle)